β-alanine biosynthesis II

Organism: Carica papaya
Source: PapayaCyc enzyme list, placed on PMN pathways by enzyme name (computationally predicted pathway/genome database)

Steps:
1. coenzyme A + propanoate + ATP => propanoyl-CoA + diphosphate + AMP (EC 6.2.1.17; PROPIONATE--COA-LIGASE-RXN)
   no enzyme is linked to this step in the database
2. propanoyl-CoA + an oxidized electron-transfer flavoprotein + H+ => acryloyl-CoA + a reduced electron-transfer flavoprotein (EC 1.3.8.1; PROPCOASYN-RXN)
   no enzyme is linked to this step in the database
3. acryloyl-CoA + H2O <=> 3-hydroxypropanoyl-CoA (EC 4.2.1.116; RXN-6383)
   enzyme: D-specific acryloyl-CoA hydratase, encoded by EVM.TU.SUPERCONTIG_1973.1
4. 3-hydroxypropanoyl-CoA + H2O => H+ + 3-hydroxypropanoate + coenzyme A (EC 3.1.2.4; RXN-6384)
   no enzyme is linked to this step in the database
5. 3-hydroxypropanoate + NAD+ => 3-oxopropanoate + NADH + H+ (EC 1.1.1.59; 3-HYDROXYPROPIONATE-DEHYDROGENASE-RXN)
   no enzyme is linked to this step in the database
6. 3-oxopropanoate + L-alanine => β-alanine + pyruvate (EC 2.6.1.18; 2.6.1.18-RXN)
   no enzyme is linked to this step in the database

Genes (1): EVM.TU.SUPERCONTIG_1973.1

Identifier: PWY-3941
Synonyms: β-alanine biosynthesis from proprionate
Pathway class: β Alanine Biosynthesis
Evidence in the reference record: curator inference

Summary (from the reference record of this pathway):
General information: The existence of a biosynthetic pathway from propionate leading to the formation of β-alanine has been shown to exist in bacteria and plants [PMID 13905315]. In several plants, the synthesis of β-alanine from propionate has been shown by radiotracer ([14C]-propionate) experiments [PMID 13905315]. The exact intermediate steps of the biosynthesis are uncertain and almost no enzyme information is available for this pathway at the time of this review.
